Coenzyme A biosynthesis in Salinibacterium amurskyense

Class: Cofactor biosynthesis. Proteins placed by automatic annotation (unreviewed entries).

Sub-pathway: CoA from (R)-pantothenate
Step 1 of 5: pantothenate kinase (EC 2.7.1.33). Genes: coaA (CLV85_0742, A0A2M9D774)
  (R)-pantothenate + ATP = (R)-4'-phosphopantothenate + ADP + H(+) [RHEA:16373]
Step 3 of 5: phosphopantothenoylcysteine decarboxylase (EC 4.1.1.36); phosphopantothenate--cysteine ligase (CTP) (EC 6.3.2.5). Genes: coaBC (CLV85_1534, A0A2M9D9D1)
  N-[(R)-4-phosphopantothenoyl]-L-cysteine + H(+) = (R)-4'-phosphopantetheine + CO2 [RHEA:16793]
  (R)-4'-phosphopantothenate + L-cysteine + CTP = N-[(R)-4-phosphopantothenoyl]-L-cysteine + CMP + diphosphate + H(+) [RHEA:19397]
Step 4 of 5: pantetheine-phosphate adenylyltransferase (EC 2.7.7.3). Genes: coaD (CLV85_1099, A0A2M9D877)
  (R)-4'-phosphopantetheine + ATP + H(+) = 3'-dephospho-CoA + diphosphate [RHEA:19801]
Step 5 of 5: dephospho-CoA kinase (EC 2.7.1.24). Genes: coaE (CLV85_1563, A0A2M9DA52)
  3'-dephospho-CoA + ATP = ADP + CoA + H(+) [RHEA:18245]
